Organism: Rattus norvegicus (translated from human by orthology)

Regulation collected from pathway and interaction resources:
- Foxp3 regulates transcription of [this gene product] [HTRIdb; PMID 20554955]

Target: A6IM48
Identifier: A6IM48